L-isoleucine biosynthesis in Mongoliibacter ruber

Class: Amino-acid biosynthesis. Proteins placed by automatic annotation (unreviewed entries).

Sub-pathway: L-isoleucine from 2-oxobutanoate
Step 1 of 4: acetolactate synthase (EC 2.2.1.6). Genes: CLW00_10386 (A0A2T0WQJ6), CLW00_10385 (A0A2T0WQL6)
  2 pyruvate + H(+) = (2S)-2-acetolactate + CO2 [RHEA:25249]
Step 3 of 4: dihydroxy-acid dehydratase (EC 4.2.1.9). Genes: ilvD (CLW00_10387, A0A2T0WQL0)
  (2R,3R)-2,3-dihydroxy-3-methylpentanoate = (S)-3-methyl-2-oxopentanoate + H2O [RHEA:27694]
  (2R)-2,3-dihydroxy-3-methylbutanoate = 3-methyl-2-oxobutanoate + H2O [RHEA:24809]
Step 4 of 4: branched-chain-amino-acid transaminase (EC 2.6.1.42). Genes: CLW00_104121 (A0A2T0WP51)
  L-isoleucine + 2-oxoglutarate = (S)-3-methyl-2-oxopentanoate + L-glutamate [RHEA:24801]
  L-valine + 2-oxoglutarate = 3-methyl-2-oxobutanoate + L-glutamate [RHEA:24813]
  L-leucine + 2-oxoglutarate = 4-methyl-2-oxopentanoate + L-glutamate [RHEA:18321]

Not placed at a step:
Other members. Genes: CLW00_10384 (A0A2T0WR18)
